Organism: Arachis duranensis. Proteins placed by automatic annotation (unreviewed entries).

Member: glycine transaminase (EC 2.6.1.4); alanine--glyoxylate transaminase (EC 2.6.1.44). Genes: LOC107488817 (A0A6P4DAM9)
  glycine + 2-oxoglutarate = glyoxylate + L-glutamate [RHEA:14089]
  glyoxylate + L-alanine = glycine + pyruvate [RHEA:24248]
Other members. Genes: LOC107473212 (A0A6P4CB36)

Pathway: C4 acid pathway (photosynthesis) in Arachis duranensis.
